Organism: Raoultibacter timonensis CE91-St30, genome GCF_022845715.1 (Actinomycetota); 2 of 8 orthologous groups of one pathway present.

- UbiE, Ubiquinone/menaquinone biosynthesis C-methylase UbiE/MenG (COG2226): MWL89_RS02530 (WP_244411633.1, 253 aa), MWL89_RS04960 (WP_244411982.1, 468 aa), MWL89_RS08980 (WP_244385779.1, 239 aa), MWL89_RS10880 (WP_244386010.1, 680 aa), MWL89_RS12055 (WP_244386269.1, 276 aa), MWL89_RS14375 (WP_102380021.1, 254 aa)
- BirA2, Biotin-protein ligase (COG0340; EC 6.3.4.15): MWL89_RS13820 (WP_244386780.1, 314 aa), MWL89_RS14580 (WP_244387000.1, 270 aa)
Not found in this genome: CypX (COG2124), BioW (COG1424), BioF (COG0156), BioA (COG0161), BioD (COG0132), BioB (COG0502)

Pathway or system: Biotin biosynthesis.
